L-homocysteine biosynthesis in Stenotrophomonas tumulicola

Class: Amino-acid biosynthesis. Proteins placed by automatic annotation (unreviewed entries).

Sub-pathway: L-homocysteine from S-adenosyl-L-homocysteine
Step 1 of 1: adenosylhomocysteinase (EC 3.13.2.1). Genes: ahcY (H4O11_13700, A0A7W3II88)
  S-adenosyl-L-homocysteine + H2O = L-homocysteine + adenosine [RHEA:21708]
